Organism: Bombus bifarius. Proteins placed by automatic annotation (unreviewed entries).

Sub-pathway: dimethylallyl diphosphate from isopentenyl diphosphate
Step 1 of 1: isopentenyl-diphosphate Delta-isomerase (EC 5.3.3.2). Genes: LOC117212006 (A0A6P8MV86)
  isopentenyl diphosphate = dimethylallyl diphosphate [RHEA:23284]

Pathway: dimethylallyl diphosphate biosynthesis (isoprenoid biosynthesis) in Bombus bifarius.
